MapMan bin: Amino acid metabolism > biosynthesis > glutamate family > glutamate-derived amino acids > ornithine
Species: Actinidia chinensis
Database: MapMan bin assignment (PLAZA 5.0)
Identifier: 4.1.1.1.1
Parent bin: Amino acid metabolism > biosynthesis > glutamate family > glutamate-derived amino acids
Child terms with annotated genes: Amino acid metabolism > biosynthesis > glutamate family > glutamate-derived amino acids > ornithine > N-acetylglutamate synthase (2); Amino acid metabolism > biosynthesis > glutamate family > glutamate-derived amino acids > ornithine > N-acetylglutamate kinase (2); Amino acid metabolism > biosynthesis > glutamate family > glutamate-derived amino acids > ornithine > N-acetylglutamate-5-phosphate reductase (3); Amino acid metabolism > biosynthesis > glutamate family > glutamate-derived amino acids > ornithine > N2-acetylornithine aminotransferase (1); Amino acid metabolism > biosynthesis > glutamate family > glutamate-derived amino acids > ornithine > N2-acetylornithine:glutamate acetyltransferase (3); Amino acid metabolism > biosynthesis > glutamate family > glutamate-derived amino acids > ornithine > N2-acetylornithine deacetylase (3)

Amino acid metabolism > biosynthesis > glutamate family > glutamate-derived amino acids > ornithine > N-acetylglutamate synthase (2):
Actinidia16425, Actinidia32841

Amino acid metabolism > biosynthesis > glutamate family > glutamate-derived amino acids > ornithine > N-acetylglutamate kinase (2):
Actinidia03569 Actinidia14156

Amino acid metabolism > biosynthesis > glutamate family > glutamate-derived amino acids > ornithine > N-acetylglutamate-5-phosphate reductase (3):
Actinidia17845, Actinidia17846, Actinidia17880

Amino acid metabolism > biosynthesis > glutamate family > glutamate-derived amino acids > ornithine > N2-acetylornithine aminotransferase (1):
- Actinidia18227

Amino acid metabolism > biosynthesis > glutamate family > glutamate-derived amino acids > ornithine > N2-acetylornithine:glutamate acetyltransferase (3):
- Actinidia05298
- Actinidia13127
- Actinidia13128

Amino acid metabolism > biosynthesis > glutamate family > glutamate-derived amino acids > ornithine > N2-acetylornithine deacetylase (3):
- Actinidia03377
- Actinidia28173
- Actinidia25960
